Organism: Arabidopsis thaliana
Source: MapMan bin assignment (PLAZA 5.0)

Genes assigned to this bin (1):
- ACD2 (accelerated cell death 2 (ACD2))

MapMan bin: Coenzyme metabolism > chlorophyll metabolism > chlorophyll catabolism > PAO-phyllobilin pathway > red chlorophyll catabolite reductase (RCCR)
Identifier: 7.13.2.5.4
Parent bin: Coenzyme metabolism > chlorophyll metabolism > chlorophyll catabolism > PAO-phyllobilin pathway
